Lysine biosynthesis in Ethanoligenens harbinense YUAN-3

Genome GCF_000178115.2 (Clostridia); 9 of 12 orthologous groups present.

- MetL1, Aspartate kinase (COG0527; EC 2.7.2.4): ETHHA_RS07200 (WP_013485319.1, 162 aa), ETHHA_RS13935 (WP_013486600.1, 403 aa)
- Asd, Aspartate-semialdehyde dehydrogenase (COG0136; EC 1.2.1.11): ETHHA_RS07185 (WP_013485316.1, 360 aa)
- DapA, 4-hydroxy-tetrahydrodipicolinate synthase (COG0329; EC 4.3.3.7): ETHHA_RS07190 (WP_013485317.1, 300 aa)
- DapB, 4-hydroxy-tetrahydrodipicolinate reductase (COG0289; EC 1.17.1.8): ETHHA_RS07195 (WP_013485318.1, 254 aa)
- AbgB, N-acetyldiaminopimelate deacetylase (COG1473; EC 3.5.1.47): ETHHA_RS04710 (WP_013484847.1, 435 aa), ETHHA_RS11300 (WP_013486102.1, 390 aa)
- DapF, Diaminopimelate epimerase (COG0253; EC 5.1.1.7): ETHHA_RS04690 (WP_013484842.1, 281 aa)
- LysA, Diaminopimelate decarboxylase (COG0019; EC 4.1.1.20): ETHHA_RS02305 (WP_013484410.1, 432 aa), ETHHA_RS03725 (WP_013484672.1, 375 aa)
- ARO8, 2-aminoadipate aminotransferase (COG1167; EC 2.6.1.39): ETHHA_RS00680 (WP_013484101.1, 487 aa), ETHHA_RS01245 (WP_013484210.1, 393 aa), ETHHA_RS01725 (WP_013484301.1, 431 aa), ETHHA_RS03080 (WP_013484550.1, 400 aa)
- Saccharopine reductase, EC 1.5.1.10 (COG1748): ETHHA_RS03730 (WP_013484673.1, 399 aa)
Not found in this genome: DapD (COG2171), LysX (COG0189), Lys2b (COG3320)
